Riboflavin biosynthesis in Sneathiella litorea

Class: Cofactor biosynthesis. Proteins placed by automatic annotation (unreviewed entries).

Sub-pathway: 2-hydroxy-3-oxobutyl phosphate from D-ribulose 5-phosphate
Step 1 of 1: 3,4-dihydroxy-2-butanone-4-phosphate synthase (EC 4.1.99.12). Genes: ribB (GQE98_10420, A0A6L8W7G5)
  D-ribulose 5-phosphate = (2S)-2-hydroxy-3-oxobutyl phosphate + formate + H(+) [RHEA:18457]

Sub-pathway: 5-amino-6-(D-ribitylamino)uracil from GTP
Step 1 of 4: GTP cyclohydrolase II (EC 3.5.4.25). Genes: ribA (GQE98_04105, A0A6L8W5S6)
  GTP + 4 H2O = 2,5-diamino-6-hydroxy-4-(5-phosphoribosylamino)-pyrimidine + formate + 2 phosphate + 3 H(+) [RHEA:23704]
Step 2 of 4: diaminohydroxyphosphoribosylaminopyrimidine deaminase (EC 3.5.4.26); 5-amino-6-(5-phosphoribosylamino)uracil reductase (EC 1.1.1.193). Genes: ribD (GQE98_10430, A0A6L8WA21)
  2,5-diamino-6-hydroxy-4-(5-phosphoribosylamino)-pyrimidine + H2O + H(+) = 5-amino-6-(5-phospho-D-ribosylamino)uracil + NH4(+) [RHEA:21868]
  5-amino-6-(5-phospho-D-ribitylamino)uracil + NADP(+) = 5-amino-6-(5-phospho-D-ribosylamino)uracil + NADPH + H(+) [RHEA:17845]

Sub-pathway: riboflavin from 2-hydroxy-3-oxobutyl phosphate and 5-amino-6-(D-ribitylamino)uracil
Step 1 of 2: 6,7-dimethyl-8-ribityllumazine synthase (EC 2.5.1.78). Genes: ribH (GQE98_00320, A0A6L8W4A8), ribH (GQE98_10415, A0A6L8W974)
  (2S)-2-hydroxy-3-oxobutyl phosphate + 5-amino-6-(D-ribitylamino)uracil = 6,7-dimethyl-8-(1-D-ribityl)lumazine + phosphate + 2 H2O + H(+) [RHEA:26152]
